Organism: Chinchilla lanigera
Source: Rat Genome Database Pathway Ontology annotations
Evidence codes: ISO sequence orthology

Genes annotated directly (12):
- Apoa1 (apolipoprotein A1): ISO PMID:16011471
- Apoa2 (apolipoprotein A2): ISO PMID:16011471
- Apoa4 (apolipoprotein A4): ISO PMID:16011471
- Apoa5 (apolipoprotein A5): ISO PMID:16011471
- Apob (apolipoprotein B): ISO PMID:16011471
- Apobec1 (apolipoprotein B mRNA editing enzyme catalytic subunit 1): ISO PMID:16011471
- Apoc1 (apolipoprotein C1): ISO PMID:10073946
- Apoc2 (apolipoprotein C2): ISO PMID:10073946
- Apoc3 (apolipoprotein C3): ISO PMID:10073946
- Apoe (apolipoprotein E): ISO PMID:16011471
- Lipc (lipase C, hepatic type): ISO PMID:12642787
- Lpl (lipoprotein lipase): ISO PMID:12483461

Further genes annotated to more specific terms (7):
- Abca1 (ATP binding cassette subfamily A member 1)
- Cav1 (caveolin 1)
- Cav2 (caveolin 2)
- Lcat (lecithin-cholesterol acyltransferase)
- LOC102004889 (sterol 26-hydroxylase, mitochondrial)
- Pltp (phospholipid transfer protein)
- Scarb1 (scavenger receptor class B member 1)

Pathway: lipoprotein metabolic pathway
Those metabolic reactions involved in the synthesis, utilization and/or degradation of lipoproteins - any of the protein-lipid complexes. In the blood, lipoproteins carry fats essential for the cell. Genetic variability and environmental (nongenetic) factors contribute to alterations in the homeostasis of lipid metabolic pathways and constitute cardiovascular disease risk.
Identifier: PW:0000482
Parent terms: is a lipid metabolic pathway
Child terms with annotated genes: altered lipoprotein metabolic pathway (8); reverse cholesterol transport pathway (9)
